Organism: Shewanella oneidensis MR-1
Source: SONE211586Cyc 22.5 (computationally predicted pathway/genome database)

Steps:
1. L-aspartate + 2-oxoglutarate <=> L-glutamate + oxaloacetate (EC 2.6.1.1)
   enzyme: aspartate aminotransferase AspC, encoded by aspC (SO_2350), aspC (SO_2406); located in cytosol

Genes (1): aspC

The pathway described above is: L-aspartate degradation I

Identifier: ASPARTATE-DEG1-PWY
Pathway class: L-aspartate Degradation
Evidence: computational
